EMBL GEMs Lentibacillus jeotgali Grbi: Glutamate metabolism
Organism: Lentibacillus jeotgali Grbi
5 reactions and 6 genes.
The model file names no subsystems; reactions are grouped by the subsystem or pathway that their identifiers have in BiGG, VMH, KEGG or MetaCyc, so a group may be only a fragment of its pathway.

reaction | equation | compartment | EC | gene rule | PMID
Glutamine synthetase | ATP + L-Glutamate + Ammonium → ADP + L-Glutamine + H+ + Phosphate | cytosol | 6.3.1.2 | WP_029329000.1 | -
Glutaminase | L-Glutamine + H2O → L-Glutamate + Ammonium | cytosol | 6.3.5.5 | WP_010529663.1 | -
Glutamate dehydrogenase  NAD | L-Glutamate + H2O + Nicotinamide adenine dinucleotide → 2-Oxoglutarate + H+ + Nicotinamide adenine dinucleotide - reduced + Ammonium | cytosol | 1.4.1.4 | WP_010530840.1 | -
Glutamate dehydrogenase (NADP) | L-Glutamate + H2O + Nicotinamide adenine dinucleotide phosphate ⇌ 2-Oxoglutarate + H+ + Nicotinamide adenine dinucleotide phosphate - reduced + Ammonium | cytosol | 1.4.1.4 | WP_010531327.1 | -
Glutamate synthase (NADPH) | 2-Oxoglutarate + L-Glutamine + H+ + Nicotinamide adenine dinucleotide phosphate - reduced → 2 L-Glutamate + Nicotinamide adenine dinucleotide phosphate | cytosol | 1.4.1.13 | WP_010530018.1 and WP_010530019.1 | -

Genes: WP_029329000.1, WP_010530840.1, WP_010531327.1, WP_010529663.1, WP_010530018.1, WP_010530019.1